Peroxisomal fatty acid beta-oxidation in Letharia lupina

Class: Lipid metabolism. Proteins placed by automatic annotation (unreviewed entries).

Member: acyl-CoA oxidase (EC 1.3.3.6). Genes: HO133_010720 (A0A8H6CJ76)
  a 2,3-saturated acyl-CoA + O2 = a (2E)-enoyl-CoA + H2O2 [RHEA:38959]
